Organism: Mageeibacillus indolicus UPII9-5. Proteins placed by automatic annotation (unreviewed entries).

Member: glucose-1-phosphate adenylyltransferase (EC 2.7.7.27). Genes: glgC (HMPREF0868_0786, D3R1P6)
  alpha-D-glucose 1-phosphate + ATP + H(+) = ADP-alpha-D-glucose + diphosphate [RHEA:12120]
Member: starch synthase (EC 2.4.1.21). Genes: glgA (HMPREF0868_0788, D3R1P8)
  [(1->4)-alpha-D-glucosyl](n) + ADP-alpha-D-glucose = [(1->4)-alpha-D-glucosyl](n+1) + ADP + H(+) [RHEA:18189]
Other members. Genes: glgB (HMPREF0868_0785, D3R1P5)

Pathway: glycogen biosynthesis (glycan biosynthesis) in Mageeibacillus indolicus UPII9-5.
